MapMan bin: Protein homeostasis > autophagy > nucleation complexes > regulatory kinase component VPS15
Species: Coffea canephora
Database: MapMan bin assignment (PLAZA 5.0)
Identifier: 19.3.2.4
Parent bin: Protein homeostasis > autophagy > nucleation complexes

Genes assigned to this bin (1):
- Cc06_g10590
